S-adenosyl-L-methionine biosynthesis in Achromobacter insuavis

Class: Amino-acid biosynthesis. Proteins placed by automatic annotation (unreviewed entries).

Sub-pathway: S-adenosyl-L-methionine from L-methionine
Step 1 of 1: methionine adenosyltransferase (EC 2.5.1.6). Genes: metK (LMG26845_01795, A0A6J4ZME2)
  L-methionine + ATP + H2O = S-adenosyl-L-methionine + phosphate + diphosphate [RHEA:21080]
